Pathway: Pantothenate and CoA biosynthesis - Lactococcus formosensis
KEGG pathway lfo00770
Organism: Lactococcus formosensis (Prokaryotes > Bacteria > Bacilli > Lactococcus)
Projected from a reference pathway through KEGG orthologs, so not all of it need apply to this organism.
Only part of this genome's gene assignments is listed here.
Class: Metabolism > Metabolism of cofactors and vitamins

Coenzyme A biosynthesis, pantothenate => CoA (module M00120, complete in this genome)
1) Pantothenate => D-4'-Phosphopantothenate. ATP + Pantothenate <=> ADP + D-4'-Phosphopantothenate (R03018, EC 2.7.1.33). Catalysed by type I pantothenate kinase: coaA (LMK00_07060).
2) D-4'-Phosphopantothenate => (R)-4'-Phosphopantothenoyl-L-cysteine. CTP + D-4'-Phosphopantothenate + L-Cysteine <=> CMP + Diphosphate + (R)-4'-Phosphopantothenoyl-L-cysteine (R04231, EC 6.3.2.5). Catalysed by phosphopantothenate---cysteine ligase (CTP): LMK00_09195.
3) (R)-4'-Phosphopantothenoyl-L-cysteine => Pantetheine 4'-phosphate. (R)-4'-Phosphopantothenoyl-L-cysteine <=> Pantetheine 4'-phosphate + CO2 (R03269, EC 4.1.1.36). Catalysed by phosphopantothenoylcysteine decarboxylase: coaC (LMK00_09200).
4) Pantetheine 4'-phosphate <=> Dephospho-CoA. ATP + Pantetheine 4'-phosphate <=> Diphosphate + Dephospho-CoA (R03035, EC 2.7.7.3). Catalysed by pantetheine-phosphate adenylyltransferase: coaD (LMK00_10865).
5) Dephospho-CoA => CoA. ATP + Dephospho-CoA <=> ADP + CoA (R00130, EC 2.7.1.24). Catalysed by dephospho-CoA kinase: coaE (LMK00_01755).

Further reactions
* L-Valine <=> 3-Methyl-2-oxobutanoic acid. L-Valine + 2-Oxoglutarate <=> 3-Methyl-2-oxobutanoic acid + L-Glutamate (R01214, EC 2.6.1.42). Catalysed by branched-chain amino acid aminotransferase: LMK00_05240.
* CoA + Apo-[acyl-carrier protein] => Acyl-carrier protein + Adenosine 3',5'-bisphosphate. CoA + Apo-[acyl-carrier protein] <=> Adenosine 3',5'-bisphosphate + Acyl-carrier protein (R01625, EC 2.7.8.7). Catalysed by holo-[acyl-carrier protein] synthase: acpS (LMK00_02795).
* Pyruvate => (S)-2-Acetolactate. (S)-2-Acetolactate + CO2 <=> 2 Pyruvate (R00226, EC 2.2.1.6). Catalysed by acetolactate synthase I/II/III large subunit: alsS (LMK00_05660).
* Pantetheine => Pantetheine 4'-phosphate. ATP + Pantetheine <=> ADP + Pantetheine 4'-phosphate (R02971, EC 2.7.1.33). Catalysed by type I pantothenate kinase: coaA.
* N-((R)-Pantothenoyl)-L-cysteine => (R)-4'-Phosphopantothenoyl-L-cysteine. ATP + N-((R)-Pantothenoyl)-L-cysteine <=> ADP + (R)-4'-Phosphopantothenoyl-L-cysteine (R04391, EC 2.7.1.33). Catalysed by type I pantothenate kinase: coaA.

Modules complete in this genome
* Coenzyme A biosynthesis, pantothenate => CoA (M00120)
